Organism: Eragrostis curvula
Source: MapMan bin assignment (PLAZA 5.0)

Pre-40S nuclear assembly (41):
EJB05_02145, EJB05_02170, EJB05_02390, EJB05_02447, EJB05_04681, EJB05_04697, EJB05_06203, EJB05_06686, EJB05_07388, EJB05_07990, EJB05_09243, EJB05_10027, EJB05_10050, EJB05_10478, EJB05_11017, EJB05_12875, EJB05_18502, EJB05_19846, EJB05_21546, EJB05_29661, EJB05_32714, EJB05_32802, EJB05_36780, EJB05_38480, EJB05_39491,
EJB05_39555, EJB05_40016, EJB05_40198, EJB05_40253, EJB05_40969, EJB05_41704, EJB05_45472, EJB05_48188, EJB05_48224, EJB05_52276, EJB05_52518, EJB05_53434, EJB05_54557, EJB05_54758, EJB05_55166, EJB05_55364

Pre-40S nuclear export (8):
EJB05_18149, EJB05_48460, EJB05_11023, EJB05_11036, EJB05_18159, EJB05_08008, EJB05_48477, EJB05_06437

MapMan bin: Protein biosynthesis > ribosome biogenesis > small ribosomal subunit (SSU) > SSU processome
Identifier: 17.1.3.2
Parent bin: Protein biosynthesis > ribosome biogenesis > small ribosomal subunit (SSU)
Child terms with annotated genes: Protein biosynthesis > ribosome biogenesis > small ribosomal subunit (SSU) > SSU processome > pre-40S ribosomal subunit nuclear assembly (41); Protein biosynthesis > ribosome biogenesis > small ribosomal subunit (SSU) > SSU processome > pre-40S ribosomal subunit nuclear export (8)
